# ABC transporters - Metallumcola ferriviriculae
KEGG pathway dbc02010
Organism: Metallumcola ferriviriculae (Prokaryotes > Bacteria > Clostridia > Metallumcola)
Genes are placed on KEGG's reference pathway by orthology. The organism may not use every step.
Only part of this genome's gene assignments is listed here.
Class: Environmental Information Processing > Membrane transport

Interactions and regulation (reference wiring, genes placed by orthology):
* Orthophosphate is linked to the complex of pstA + pstC (relation type not given).
* Tungstate is linked to MFMK1_001673 [tupA] (relation type not given).
* L-Glutamine is linked to glnH (relation type not given).
* Orthophosphoric monoester is linked to MFMK1_001241 [phnD] (relation type not given).
* L-Arginine/L-Lysine/L-Histidine is linked to MFMK1_002562 [artR] (relation type not given).
* L-Valine/L-Leucine/L-Isoleucine is linked to the complex of MFMK1_001931 [livF] + MFMK1_001363 [livG] + MFMK1_001377 [livM]/MFMK1_003544 [livM] + MFMK1_001928 [livK]/MFMK1_003546 [livK] (relation type not given).
* Oligopeptide is linked to the complex of MFMK1_003314 [oppD] + MFMK1_001541 [oppA] (relation type not given).
* Adenosine/Inosine/Uridine is linked to MFMK1_000057 [nupC] (relation type not given).
* Cobalt ion is linked to cbiQ (relation type not given).
* Nickel is linked to cbiQ (relation type not given).
* Biotin is linked to MFMK1_000088 [ecfT]/MFMK1_002863 [ecfT] (relation type not given).

Genes:
* MFMK1_001363: ATP-binding cassette domain-containing protein [K01995]
* MFMK1_001931: ABC transporter ATP-binding protein [K01996]
* MFMK1_001377: branched-chain amino acid ABC transporter permease [K01998]
* MFMK1_003544: branched-chain amino acid ABC transporter permease [K01998]
* MFMK1_001928: ABC transporter substrate-binding protein [K01999]
* MFMK1_003546: ABC transporter substrate-binding protein [K01999]
* cbiQ (MFMK1_001604): cobalt/nickel transport system permease protein [K02008]
* cbiQ (MFMK1_003075): cobalt/nickel transport system permease protein [K02008]
* pstC (MFMK1_002385): phosphate transport system permease protein [K02037]
* pstA (MFMK1_002384): phosphate transport system permease protein [K02038]
* MFMK1_001241: putative selenate ABC transporter substrate-binding protein [K02044]
* MFMK1_001673: substrate-binding domain-containing protein [K05772]
* ftsX (MFMK1_000727): cell division transport system permease protein [K09811]
* ftsE (MFMK1_000726): cell division transport system ATP-binding protein [K09812]
* glnH (MFMK1_002852): glutamine transport system substrate-binding protein [K10036]
* MFMK1_001541: peptide ABC transporter substrate-binding protein [K15580]
* MFMK1_003314: ABC transporter ATP-binding protein [K15583]
* MFMK1_000088: energy-coupling factor transporter transmembrane protein EcfT [K16785]
* MFMK1_002863: energy-coupling factor transporter transmembrane protein EcfT [K16785]
* MFMK1_002562: amino acid ABC transporter ATP-binding protein [K23060; EC 7.4.2.1]
* MFMK1_000057: ABC transporter permease [K23536]
